# Nicotinate and nicotinamide metabolism - Stigmatella aurantiaca
KEGG pathway sur00760
Organism: Stigmatella aurantiaca (Prokaryotes > Bacteria > Myxococcota > Stigmatella)
Projected from a reference pathway through KEGG orthologs, so not all of it need apply to this organism.
Class: Metabolism > Metabolism of cofactors and vitamins

NAD biosynthesis, aspartate => quinolinate => NAD (module M00115, complete in this genome):
(1) L-Aspartate => Iminoaspartate. L-Aspartate + Oxygen <=> Iminoaspartate + Hydrogen peroxide (R00481, EC 1.4.3.16). Catalysed by L-aspartate oxidase: nadB (STAUR_5402).
(2) Iminoaspartate => Quinolinate. Quinolinate + 2 H2O + Orthophosphate <=> Iminoaspartate + Glycerone phosphate (R04292, EC 2.5.1.72). Catalysed by quinolinate synthase: nadA (STAUR_3333).
(3) Quinolinate => Nicotinate D-ribonucleotide. Nicotinate D-ribonucleotide + Diphosphate + CO2 <=> Quinolinate + 5-Phospho-alpha-D-ribose 1-diphosphate (R03348, EC 2.4.2.19). Catalysed by nicotinate-nucleotide pyrophosphorylase (carboxylating): nadC (STAUR_4814).
(4) Nicotinate D-ribonucleotide <=> Deamino-NAD+. ATP + Nicotinate D-ribonucleotide <=> Diphosphate + Deamino-NAD+ (R03005, EC 2.7.7.18). Catalysed by nicotinate-nucleotide adenylyltransferase: nadD (STAUR_4652).
(5) Deamino-NAD+ => NAD+. ATP + Deamino-NAD+ + L-Glutamine + H2O <=> AMP + Diphosphate + NAD+ + L-Glutamate (R00257, EC 6.3.5.1). Catalysed by NAD+ synthase (glutamine-hydrolysing): STAUR_1002.

Further reactions:
- Nicotinate => 6-Hydroxynicotinate. Nicotinate + H2O + 2 Ferricytochrome <=> 6-Hydroxynicotinate + 2 Ferrocytochrome + 2 H+ (R09473, EC 1.17.2.1). Catalysed by nicotinate dehydrogenase subunit A: STAUR_8008; nicotinate dehydrogenase subunit B: STAUR_8009.
- Succinate semialdehyde => Succinate. Succinate semialdehyde + NAD+ + H2O <=> Succinate + NADH + H+ (R00713, EC 1.2.1.16). Catalysed by succinate-semialdehyde dehydrogenase / glutarate-semialdehyde dehydrogenase: STAUR_7791.
- Succinate semialdehyde => Succinate. Succinate semialdehyde + NADP+ + H2O <=> Succinate + NADPH + H+ (R00714, EC 1.2.1.16, 1.2.1.79). Catalysed by succinate-semialdehyde dehydrogenase / glutarate-semialdehyde dehydrogenase: STAUR_7791.
- Nicotinate D-ribonucleotide <=> Nicotinate. Nicotinate D-ribonucleotide + Diphosphate + ADP + Orthophosphate <=> Nicotinate + 5-Phospho-alpha-D-ribose 1-diphosphate + ATP + H2O + H+ (R01724, EC 6.3.4.21). Catalysed by nicotinate phosphoribosyltransferase: STAUR_0582, STAUR_6234.
- Nicotinate D-ribonucleotide => Nicotinate D-ribonucleoside. Nicotinate D-ribonucleotide + H2O <=> Nicotinate D-ribonucleoside + Orthophosphate (R03346, EC 3.1.3.5). Catalysed by 5'-nucleotidase: STAUR_3936, STAUR_6064; 5'/3'-nucleotidase: surE (STAUR_4806), STAUR_5796; 5'-nucleotidase / UDP-sugar diphosphatase: STAUR_3396.
- Nicotinate D-ribonucleoside <=> Nicotinate. Nicotinate D-ribonucleoside + Orthophosphate <=> Nicotinate + alpha-D-Ribose 1-phosphate + H+ (R02295, EC 2.4.2.1). Catalysed by purine-nucleoside phosphorylase: STAUR_6369; purine-nucleoside phosphorylase: deoD (STAUR_5198).
- Deamino-NAD+ => Nicotinate D-ribonucleotide. Deamino-NAD+ + H2O <=> AMP + Nicotinate D-ribonucleotide (R03004, EC 3.6.1.22, 3.6.1.9). Catalysed by NAD+ diphosphatase: STAUR_7892; nucleoside triphosphate diphosphatase: STAUR_5591.
- NAD+ => Nicotinamide D-ribonucleotide. NAD+ + H2O <=> AMP + Nicotinamide D-ribonucleotide (R00103, EC 3.6.1.22, 3.6.1.9). Catalysed by NAD+ diphosphatase: STAUR_7892; nucleoside triphosphate diphosphatase: STAUR_5591.
- Nicotinamide D-ribonucleotide <=> NAD+. ATP + Nicotinamide D-ribonucleotide <=> Diphosphate + NAD+ (R00137, EC 2.7.7.18). Catalysed by nicotinate-nucleotide adenylyltransferase: nadD.
- NAD+ => NADP+. ATP + NAD+ <=> ADP + NADP+ (R00104, EC 2.7.1.23). Catalysed by NAD+ kinase: STAUR_6069.
- NAD+ <=> NADP+. NADPH + NAD+ <=> NADP+ + NADH (R00112, EC 1.6.1.1). Catalysed by NAD(P) transhydrogenase: sthA (STAUR_3005), STAUR_4287.
- NAD+ => Nicotinamide. NAD+ + Histone N6-acetyl-L-lysine + H2O <=> Nicotinamide + Histone-L-lysine + O-Acetyl-ADP-ribose + H+ (R10633, EC 2.3.1.286). Catalysed by NAD-dependent protein deacetylase/lipoamidase sirtuin 4: STAUR_2721.
- NAD+ => Nicotinamide. NAD+ + Protein N6-acetyl-L-lysine + H2O <=> Nicotinamide + Protein lysine + O-Acetyl-ADP-ribose + H+ (R10634, EC 2.3.1.286). Catalysed by NAD-dependent protein deacetylase/lipoamidase sirtuin 4: STAUR_2721.
- Nicotinamide D-ribonucleotide => Nicotinate D-ribonucleotide. Nicotinamide D-ribonucleotide + H2O <=> Nicotinate D-ribonucleotide + Ammonia (R02322, EC 3.5.1.42). Catalysed by nicotinamide-nucleotide amidase: STAUR_0636.
- Nicotinamide D-ribonucleotide => Nicotinamide-beta-riboside. Nicotinamide D-ribonucleotide + H2O <=> Nicotinamide-beta-riboside + Orthophosphate (R02323, EC 3.1.3.5). Catalysed by 5'-nucleotidase: STAUR_3936, STAUR_6064; 5'/3'-nucleotidase: surE, STAUR_5796; 5'-nucleotidase / UDP-sugar diphosphatase: STAUR_3396.
- Nicotinamide-beta-riboside <=> Nicotinamide. Nicotinamide-beta-riboside + Orthophosphate <=> Nicotinamide + alpha-D-Ribose 1-phosphate (R02294, EC 2.4.2.1). Catalysed by purine-nucleoside phosphorylase: STAUR_6369; purine-nucleoside phosphorylase: deoD.

Modules complete in this genome:
- NAD biosynthesis, aspartate => quinolinate => NAD (M00115)
